Protein glycosylation in Strongylus vulgaris

Class: Protein modification. Proteins placed by automatic annotation (unreviewed entries).

Member: alpha-1,6-mannosyl-glycoprotein 2-beta-N-acetylglucosaminyltransferase (EC 2.4.1.143). Genes: SVUK_LOCUS4690 (A0A3P7KR20)
  an N(4)-{beta-D-GlcNAc-(1->2)-alpha-D-Man-(1->3)-[alpha-D-Man-(1->6)]-beta-D-Man-(1->4)-beta-D-GlcNAc-(1->4)-beta-D-GlcNAc}-L-asparaginyl-[protein] + UDP-N-acetyl-alpha-D-glucosamine = N(4)-{beta-D-GlcNAc-(1->2)-alpha-D-Man-(1->3)-[beta-D-GlcNAc-(1->2)-alpha-D-Man-(1->6)]-beta-D-Man-(1->4)-beta-D-GlcNAc-(1->4)-beta-D-GlcNAc}-L-asparaginyl-[protein] + UDP + H(+) [RHEA:12941]
Member: UDP-N-acetylglucosamine--dolichyl-phosphate N-acetylglucosaminephosphotransferase (EC 2.7.8.15). Genes: SVUK_LOCUS11031 (A0A3P7J686), SVUK_LOCUS6840 (A0A3P7KX79)
  a di-trans,poly-cis-dolichyl phosphate + UDP-N-acetyl-alpha-D-glucosamine = an N-acetyl-alpha-D-glucosaminyl-diphospho-di-trans,poly-cis-dolichol + UMP [RHEA:13289]
Member: alpha-1,6-mannosyl-glycoprotein 6-beta-N-acetylglucosaminyltransferase (EC 2.4.1.155). Genes: SVUK_LOCUS1372 (A0A3P7ILA5)
  N(4)-{beta-D-GlcNAc-(1->2)-[beta-D-GlcNAc-(1->4)]-alpha-D-Man-(1->3)-[beta-D-GlcNAc-(1->2)-alpha-D-Man-(1->6)]-beta-D-Man-(1->4)-beta-D-GlcNAc-(1->4)-beta-D-GlcNAc}-L-asparaginyl-[protein] + UDP-N-acetyl-alpha-D-glucosamine = N(4)-{beta-D-GlcNAc-(1->2)-[beta-D-GlcNAc-(1->4)]-alpha-D-Man-(1->3)-[beta-D-GlcNAc-(1->2)-[beta-D-GlcNAc-(1->6)]-alpha-D-Man-(1->6)]-beta-D-Man-(1->4)-beta-D-GlcNAc-(1->4)-beta-D-GlcNAc}-L-asparaginyl-[protein] + UDP + H(+) [RHEA:16921]
Member: dolichyl-phosphate beta-D-mannosyltransferase (EC 2.4.1.83). Genes: SVUK_LOCUS15173 (A0A3P7LBQ1)
  a di-trans,poly-cis-dolichyl phosphate + GDP-alpha-D-mannose = a di-trans,poly-cis-dolichyl beta-D-mannosyl phosphate + GDP [RHEA:21184]
Member: dolichyl-diphosphooligosaccharide--protein glycotransferase (EC 2.4.99.18). Genes: SVUK_LOCUS19326 (A0A3P7LYX1)
  a di-trans,poly-cis-dolichyl diphosphooligosaccharide + L-asparaginyl-[protein] = N(4)-(oligosaccharide-(1->4)-N-acetyl-beta-D-glucosaminyl-(1->4)-N-acetyl-beta-D-glucosaminyl)-L-asparaginyl-[protein] + a di-trans,poly-cis-dolichyl diphosphate + H(+) [RHEA:22980]
Member: galactosylgalactosylxylosylprotein 3-beta-glucuronosyltransferase (EC 2.4.1.135). Genes: SVUK_LOCUS208 (A0A3P7HYM2), SVUK_LOCUS4339 (A0A3P7I7G9), SVUK_LOCUS5812 (A0A3P7IYR5), SVUK_LOCUS5893 (A0A3P7KIW3), SVUK_LOCUS16020 (A0A3P7LPG9)
  3-O-(beta-D-galactosyl-(1->3)-beta-D-galactosyl-(1->4)-beta-D-xylosyl)-L-seryl-[protein] + UDP-alpha-D-glucuronate = 3-O-(beta-D-GlcA-(1->3)-beta-D-Gal-(1->3)-beta-D-Gal-(1->4)-beta-D-Xyl)-L-seryl-[protein] + UDP + H(+) [RHEA:24168]
Member: GDP-Man:Man2GlcNAc2-PP-dolichol alpha-1,6-mannosyltransferase (EC 2.4.1.257); GDP-Man:Man1GlcNAc2-PP-dolichol alpha-1,3-mannosyltransferase (EC 2.4.1.132). Genes: SVUK_LOCUS10456 (A0A3P7L8D3)
  an alpha-D-Man-(1->3)-beta-D-Man-(1->4)-beta-D-GlcNAc-(1->4)-alpha-D-GlcNAc-diphospho-di-trans,poly-cis-dolichol + GDP-alpha-D-mannose = an alpha-D-Man-(1->3)-[alpha-D-Man-(1->6)]-beta-D-Man-(1->4)-beta-D-GlcNAc-(1->4)-alpha-D-GlcNAc-diphospho-di-trans,poly-cis-dolichol + GDP + H(+) [RHEA:29519]
  a beta-D-Man-(1->4)-beta-D-GlcNAc-(1->4)-alpha-D-GlcNAc-diphospho-di-trans,poly-cis-dolichol + GDP-alpha-D-mannose = an alpha-D-Man-(1->3)-beta-D-Man-(1->4)-beta-D-GlcNAc-(1->4)-alpha-D-GlcNAc-diphospho-di-trans,poly-cis-dolichol + GDP + H(+) [RHEA:29515]
Member: dolichyl-P-Man:Man7GlcNAc2-PP-dolichol alpha-1,6-mannosyltransferase (EC 2.4.1.260). Genes: SVUK_LOCUS1619 (A0A3P7HZQ3), SVUK_LOCUS17214 (A0A3P7JFQ5)
  an alpha-D-Man-(1->2)-alpha-D-Man-(1->2)-alpha-D-Man-(1->3)-[alpha-D-Man-(1->2)-alpha-D-Man-(1->3)-alpha-D-Man-(1->6)]-beta-D-Man-(1->4)-beta-D-GlcNAc-(1->4)-alpha-D-GlcNAc-diphospho-di-trans,poly-cis-dolichol + a di-trans,poly-cis-dolichyl beta-D-mannosyl phosphate = an alpha-D-Man-(1->2)-alpha-D-Man-(1->2)-alpha-D-Man-(1->3)-[alpha-D-Man-(1->2)-alpha-D-Man-(1->3)-[alpha-D-Man-(1->6)]-alpha-D-Man-(1->6)]-beta-D-Man-(1->4)-beta-D-GlcNAc-(1->4)-alpha-D-GlcNAc-diphospho-di-trans,poly-cis-dolichol + a di-trans,poly-cis-dolichyl phosphate + H(+) [RHEA:29535]
Member: ditrans,polycis-polyprenyl diphosphate synthase [(2E,6E)-farnesyl diphosphate specific] (EC 2.5.1.87). Genes: SVUK_LOCUS11233 (A0A3P7L0I1)
  n isopentenyl diphosphate + (2E,6E)-farnesyl diphosphate = a di-trans,poly-cis-polyprenyl diphosphate + n diphosphate [RHEA:53008]
Member: dolichyl-phosphate-mannose--protein mannosyltransferase (EC 2.4.1.109). Genes: SVUK_LOCUS13890 (A0A3P7LHZ0)
  a di-trans,poly-cis-dolichyl beta-D-mannosyl phosphate + L-threonyl-[protein] = 3-O-(alpha-D-mannosyl)-L-threonyl-[protein] + a di-trans,poly-cis-dolichyl phosphate + H(+) [RHEA:53396]
  a di-trans,poly-cis-dolichyl beta-D-mannosyl phosphate + L-seryl-[protein] = 3-O-(alpha-D-mannosyl)-L-seryl-[protein] + a di-trans,poly-cis-dolichyl phosphate + H(+) [RHEA:17377]
Member. Genes: SVUK_LOCUS9440 (A0A3P7L4W6)
  N(4)-(alpha-D-Man-(1->2)-alpha-D-Man-(1->2)-alpha-D-Man-(1->3)-[alpha-D-Man-(1->2)-alpha-D-Man-(1->3)-[alpha-D-Man-(1->2)-alpha-D-Man-(1->6)]-alpha-D-Man-(1->6)]-beta-D-Man-(1->4)-beta-D-GlcNAc-(1->4)-beta-D-GlcNAc)-L-asparaginyl-[protein] (N-glucan mannose isomer 9A1,2,3B1,2,3) + UDP-alpha-D-glucose = N(4)-(alpha-D-Glc-(1->3)-alpha-D-Man-(1->2)-alpha-D-Man-(1->2)-alpha-D-Man-(1->3)-[alpha-D-Man-(1->2)-alpha-D-Man-(1->3)-[alpha-D-Man-(1->2)-alpha-D-Man-(1->6)]-alpha-D-Man-(1->6)]-beta-D-Man-(1->4)-beta-D-GlcNAc-(1->4)-beta-D-GlcNAc)-L-asparaginyl-[protein] + UDP + H(+) [RHEA:61304]
Member: peptide-O-fucosyltransferase (EC 2.4.1.221). Genes: SVUK_LOCUS14875 (A0A3P7JUJ4)
  L-threonyl-[protein] + GDP-beta-L-fucose = 3-O-(alpha-L-fucosyl)-L-threonyl-[protein] + GDP + H(+) [RHEA:70491]
  L-seryl-[protein] + GDP-beta-L-fucose = 3-O-(alpha-L-fucosyl)-L-seryl-[protein] + GDP + H(+) [RHEA:63644]
Member: polyprenal reductase (EC 1.3.1.94). Genes: SVUK_LOCUS3204 (A0A3P7IFA2)
  a di-trans,poly-cis-dolichal + NADP(+) = a di-trans,poly-cis-polyprenal + NADPH + H(+) [RHEA:80727]
Other members. Genes: SVUK_LOCUS119 (A0A3P7HVY7), SVUK_LOCUS2468 (A0A3P7I407), SVUK_LOCUS4259 (A0A3P7I792), SVUK_LOCUS4258 (A0A3P7I8Y1), SVUK_LOCUS1571 (A0A3P7IFB7), SVUK_LOCUS125 (A0A3P7IKS4), SVUK_LOCUS9109 (A0A3P7IM21), SVUK_LOCUS6591 (A0A3P7IUW1), SVUK_LOCUS12029 (A0A3P7IVP2), SVUK_LOCUS12229 (A0A3P7IW81), SVUK_LOCUS7441 (A0A3P7IX24), SVUK_LOCUS12569 (A0A3P7IX59), SVUK_LOCUS4065 (A0A3P7IXZ0), SVUK_LOCUS8831 (A0A3P7J0K4), SVUK_LOCUS13679 (A0A3P7J0K9), SVUK_LOCUS11634 (A0A3P7J168), SVUK_LOCUS14029 (A0A3P7J1K2), SVUK_LOCUS15158 (A0A3P7J458), SVUK_LOCUS13354 (A0A3P7J5B3), SVUK_LOCUS18461 (A0A3P7JRA9), SVUK_LOCUS19945 (A0A3P7K970), SVUK_LOCUS3970 (A0A3P7KNK2), SVUK_LOCUS4466 (A0A3P7KNN7), SVUK_LOCUS7256 (A0A3P7KYQ9), SVUK_LOCUS13863 (A0A3P7L7W8), SVUK_LOCUS10670 (A0A3P7L8H2), SVUK_LOCUS19163 (A0A3P7LNY0), SVUK_LOCUS17720 (A0A3P7LUH6)
